(S)-allantoin degradation in Aspergillus fischeri NRRL 181

Class: Nitrogen metabolism. Proteins placed by automatic annotation (unreviewed entries).

Sub-pathway: allantoate from (S)-allantoin
Step 1 of 1: allantoinase (EC 3.5.2.5). Genes: NFIA_034620 (A1CYS4)
  (S)-allantoin + H2O = allantoate + H(+) [RHEA:17029]
